Protoporphyrin-IX biosynthesis in Acidipropionibacterium virtanenii

Class: Porphyrin-containing compound metabolism. Proteins placed by automatic annotation (unreviewed entries).

Sub-pathway: 5-aminolevulinate from L-glutamyl-tRNA(Glu)
Step 1 of 2: glutamyl-tRNA reductase (EC 1.2.1.70). Genes: hemA (JS278_00701, A0A344URJ4)
  (S)-4-amino-5-oxopentanoate + tRNA(Glu) + NADP(+) = L-glutamyl-tRNA(Glu) + NADPH + H(+) [RHEA:12344]
Step 2 of 2: glutamate-1-semialdehyde 2,1-aminomutase (EC 5.4.3.8). Genes: hemL (JS278_00695, A0A344URI8)
  (S)-4-amino-5-oxopentanoate = 5-aminolevulinate [RHEA:14265]

Sub-pathway: coproporphyrinogen-III from 5-aminolevulinate
Step 1 of 4: porphobilinogen synthase (EC 4.2.1.24). Genes: hemB (JS278_00696, A0A344URI9)
  2 5-aminolevulinate = porphobilinogen + 2 H2O + H(+) [RHEA:24064]
Step 3 of 4: uroporphyrinogen-III synthase (EC 4.2.1.75). Genes: JS278_00697 (A0A344URJ0)
  hydroxymethylbilane = uroporphyrinogen III + H2O [RHEA:18965]
Step 4 of 4: uroporphyrinogen decarboxylase (EC 4.1.1.37). Genes: hemE (JS278_00700, A0A344URJ3)
  uroporphyrinogen III + 4 H(+) = coproporphyrinogen III + 4 CO2 [RHEA:19865]
